beta-Lactam resistance - Heliomicrobium modesticaldum
KEGG pathway hmo01501
Organism: Heliomicrobium modesticaldum (Prokaryotes > Bacteria > Clostridia > Heliomicrobium)
Derived from the reference map by orthology, which does not show that the pathway is active here.
Class: Human Diseases > Drug resistance: antimicrobial

[Interactions and regulation (reference wiring, genes placed by orthology)]
  beta-Lactam antibiotics inhibits HM1_1810 [mrcA], mrcA, HM1_2727 [mrdA] and the complex of HM1_0483 [acrB]/HM1_1541 [acrB]/HM1_1576 [acrB] + HM1_0227 [acrA]/HM1_1540 [acrA]/HM1_1577 [acrA].
  beta-Lactam antibiotics activates HM1_2907 [blaR1]/HM1_2920 [blaR1].
  HM1_2907 [blaR1]/HM1_2920 [blaR1] inhibits HM1_2921 [blaI].

[Genes]
  HM1_2907: peptidase m56, blar1 domain protein [K02172]
  HM1_2920: peptidase m56, blar1 domain protein [K02172]
  HM1_2921: hypothetical protein [K02171]
  HM1_0227: hlyd family secretion protein, putative [K03585]
  HM1_1540: secretion protein hlyd, putative [K03585]
  HM1_1577: hlyd family secretion protein [K03585]
  HM1_0483: acriflavin resistance protein, putative [K18138]
  HM1_1541: acrb/acrd/acrf family protein [K18138]
  HM1_1576: acrb/acrd/acrf family transport protein [K18138]
  HM1_1810: penicillin-binding protein 1a/1b family protein [K05366; EC 2.4.99.28, 3.4.16.4]
  mrcA (HM1_1892): penicillin-binding protein 1a [K12555; EC 2.4.99.28, 3.4.16.4]
  HM1_2727: peptidoglycan glycosyltransferase [K05515; EC 3.4.16.4]
